# Tyrosine metabolism - Methylobacillus flagellatus
KEGG pathway mfa00350
Organism: Methylobacillus flagellatus (Prokaryotes > Bacteria > Betaproteobacteria > Methylobacillus)
Projected from a reference pathway through KEGG orthologs, so not all of it need apply to this organism.
Class: Metabolism > Amino acid metabolism

Reactions
* L-Tyrosine <=> 3-(4-Hydroxyphenyl)pyruvate. L-Tyrosine + 2-Oxoglutarate <=> 3-(4-Hydroxyphenyl)pyruvate + L-Glutamate (R00734, EC 2.6.1.1, 2.6.1.9). Catalysed by aspartate aminotransferase: Mfla_1319; histidinol-phosphate aminotransferase: Mfla_1684, Mfla_0249.
